# Ribosome - Saccharolobus sp. A20
KEGG pathway sula03010
Organism: Saccharolobus sp. A20 (Prokaryotes > Archaea > Thermoproteota > Saccharolobus)
The steps and any description are KEGG's general ones. This genome's genes are matched to them by orthology.
Class: Genetic Information Processing > Translation

Genes
  BFU36_01400: 16S ribosomal RNA [K01977]
  BFU36_01395: 23S ribosomal RNA [K01980]
  rrf (BFU36_05380): 5S ribosomal RNA [K01985]
  BFU36_02345: 30S ribosomal protein S3ae [K02984]
  BFU36_02525: 30S ribosomal protein S4e [K02987]
  BFU36_03755: 30S ribosomal protein S6e [K02991]
  BFU36_05120: 30S ribosomal protein S8e [K02995]
  BFU36_04860: 30S ribosomal protein S17e [K02962]
  BFU36_04065: 30S ribosomal protein S19e [K02966]
  BFU36_03645: 30S ribosomal protein S24e [K02974]
  BFU36_03705: 30S ribosomal protein S25e [K02975]
  BFU36_03165: 30S ribosomal protein S26e [K02976]
  BFU36_01255: 30S ribosomal protein S27e [K02978]
  BFU36_04580: 30S ribosomal protein S28e [K02979]
  BFU36_01745: 30S ribosomal protein S30e [K02983]
  BFU36_05510: 30S ribosomal protein S2 [K02967]
  BFU36_02495: 30S ribosomal protein S3 [K02982]
  BFU36_05475: 30S ribosomal protein S4 [K02986]
  BFU36_02565: 30S ribosomal protein S5 [K02988]
  BFU36_04525: 30S ribosomal protein S7 [K02992]
  BFU36_02540: 30S ribosomal protein S8 [K02994]
  BFU36_05500: 30S ribosomal protein S9 [K02996]
  BFU36_04515: 30S ribosomal protein S10 [K02946]
  BFU36_05480: 30S ribosomal protein S11 [K02948]
  BFU36_04535: 30S ribosomal protein S12 [K02950]
  BFU36_05470: 30S ribosomal protein S13 [K02952]
  rps14P (BFU36_02535): 30S ribosomal protein S14 [K02954]
  BFU36_03765: 30S ribosomal protein S15 [K02956]
  BFU36_02510: 30S ribosomal protein S17 [K02961]
  BFU36_02485: 30S ribosomal protein S19 [K02965]
  BFU36_02470: 50S ribosomal protein L4 [K02930]
  BFU36_05400: 50S ribosomal protein L7ae [K02936]
  BFU36_04345: 50S ribosomal protein L16 [K02866]
  BFU36_10880: 50S ribosomal protein L13e [K02873]
  BFU36_03840: 50S ribosomal protein L14e [K02875]
  BFU36_02360: 50S ribosomal protein L15e [K02877]
  BFU36_05490: 50S ribosomal protein L18e [K02883]
  BFU36_04090: 50S ribosomal protein L18a [K02944]
  BFU36_02555: 50S ribosomal protein L19e [K02885]
  BFU36_02315: 50S ribosomal protein L21e [K02889]
  BFU36_04080: 50S ribosomal protein L31e [K02910]
  BFU36_02550: 50S ribosomal protein L32e [K02912]
  BFU36_02595: 50S ribosomal protein L34e [K02915]
  BFU36_02125: 50S ribosomal protein L37e [K02922]
  BFU36_02405: 50S ribosomal protein L37ae [K02921]
  BFU36_04075: 50S ribosomal protein L39e [K02924]
  BFU36_05000: 50S ribosomal protein L40e [K02927]
  BFU36_01260: 50S ribosomal protein L44e [K02929]
  BFU36_04120: 50S ribosomal protein L1 [K02863]
  BFU36_02480: 50S ribosomal protein L2 [K02886]
  BFU36_02465: 50S ribosomal protein L3 [K02906]
  BFU36_02530: 50S ribosomal protein L5 [K02931]
  BFU36_02545: 50S ribosomal protein L6 [K02933]
  BFU36_04125: 50S ribosomal protein L10 [K02864]
  BFU36_04115: 50S ribosomal protein L11 [K02867]
  BFU36_04130: 50S ribosomal protein P1 [K02869]
  BFU36_05495: 50S ribosomal protein L13 [K02871]
  BFU36_02515: 50S ribosomal protein L14 [K02874]
  BFU36_02575: 50S ribosomal protein L15 [K02876]
  BFU36_02560: 50S ribosomal protein L18 [K02881]
  BFU36_02490: 50S ribosomal protein L22 [K02890]
  BFU36_02475: 50S ribosomal protein L23 [K02892]
  BFU36_02520: 50S ribosomal protein L24 [K02895]
  BFU36_02500: 50S ribosomal protein L29 [K02904]
  BFU36_02570: 50S ribosomal protein L30 [K02907]
